Riboflavin biosynthesis in Parvularcula dongshanensis

Class: Cofactor biosynthesis. Proteins placed by automatic annotation (unreviewed entries).

Sub-pathway: 2-hydroxy-3-oxobutyl phosphate from D-ribulose 5-phosphate
Step 1 of 1: 3,4-dihydroxy-2-butanone-4-phosphate synthase (EC 4.1.99.12). Genes: GGQ59_002584 (A0A840I7V2)
  D-ribulose 5-phosphate = (2S)-2-hydroxy-3-oxobutyl phosphate + formate + H(+) [RHEA:18457]

Sub-pathway: 5-amino-6-(D-ribitylamino)uracil from GTP
Step 2 of 4: diaminohydroxyphosphoribosylaminopyrimidine deaminase (EC 3.5.4.26); 5-amino-6-(5-phosphoribosylamino)uracil reductase (EC 1.1.1.193). Genes: GGQ59_002582 (A0A840I7F7)
  2,5-diamino-6-hydroxy-4-(5-phosphoribosylamino)-pyrimidine + H2O + H(+) = 5-amino-6-(5-phospho-D-ribosylamino)uracil + NH4(+) [RHEA:21868]
  5-amino-6-(5-phospho-D-ribitylamino)uracil + NADP(+) = 5-amino-6-(5-phospho-D-ribosylamino)uracil + NADPH + H(+) [RHEA:17845]

Sub-pathway: riboflavin from 2-hydroxy-3-oxobutyl phosphate and 5-amino-6-(D-ribitylamino)uracil
Step 1 of 2: 6,7-dimethyl-8-ribityllumazine synthase (EC 2.5.1.78). Genes: ribH (GGQ59_002586, A0A840I6G6)
  (2S)-2-hydroxy-3-oxobutyl phosphate + 5-amino-6-(D-ribitylamino)uracil = 6,7-dimethyl-8-(1-D-ribityl)lumazine + phosphate + 2 H2O + H(+) [RHEA:26152]
